EMBL GEMs Methylosarcina lacus LW14, a genome-scale metabolic model of Methylosarcina lacus LW14: subsystems with one or two reactions
The model file names no subsystems; reactions are grouped by the subsystem or pathway that their identifiers have in BiGG, VMH, KEGG or MetaCyc, so a group may be only a fragment of its pathway.

Urea cycle and metabolism of amino groups
1. 4-Aminobutyraldehyde:NAD+ oxidoreductase (4ABUTD), EC 1.2.1.3
   4-Aminobutanal + H2O + NADP+ => 4-Aminobutanoate + 2 H+ + NADPH  (cytosol)

Aminosugars metabolism
1. Phosphoacetylglucosamine mutase (ACGAMPM), EC 5.4.2.3
   N-Acetyl-D-glucosamine 6-phosphate <=> N-Acetyl-D-glucosamine 1-phosphate  (cytosol)

Propanoate metabolism
1. Acetyl-CoA synthase (propionate) (ACS2), EC 6.2.1.17
   ATP + CoA + Propionate (n-C3:0) => AMP + Propanoyl-CoA + Diphosphate  (cytosol)
   Genes: WP_024299940.1

Pyruvate Met
1. Acylphosphatase (2) (ACYP_2), EC 3.6.1.7
   Acetyl phosphate + H2O => Acetate + H+ + Phosphate  (cytosol)
   Genes: WP_024297662.1

Nucleotides and nucleic acids
1. Deoxycytidine kinase (ADADir), EC 2.7.1.145, 2.7.1.213, 2.7.1.74
   ATP + Deoxycytidine => ADP + DCMP + H+  (cytosol)

Purine synthesis
1. Adenosine kinase (ADNK3)
   Adenosine + GTP => AMP + GDP + H+  (cytosol)
   Genes: WP_024298488.1
2. Adenosine kinase (ADNK4)
   Adenosine + DGTP => AMP + DGDP + H+  (cytosol)
   Genes: WP_024298488.1

Coenzymes and prosthetic groups
1. 4 amino 5 hydroxymethyl 2 methylpyrimidine synthetase (AHMMPS_1)
   5-amino-1-(5-phospho-D-ribosyl)imidazole + H2O => 4-Amino-5-hydroxymethyl-2-methylpyrimidine + Glycolaldehyde + 0.5 O2 + Phosphate  (cytosol)
   Genes: WP_024299211.1

IMP Biosynthesis
1. Phosphoribosylaminoimidazole carboxylase (AIRCr), EC 4.1.1.21
   5-amino-1-(5-phospho-D-ribosyl)imidazole + CO2 <=> 5-amino-1-(5-phospho-D-ribosyl)imidazole-4-carboxylate + H+  (cytosol)
   Genes: WP_024299706.1 and WP_024299707.1

Stickland Reaction
1. D-alanine transaminase (ALATA_D), EC 2.6.1.21
   2-Oxoglutarate + D-Alanine <=> D-Glutamate + Pyruvate  (cytosol)
   Genes: WP_024299919.1

Glycerolipid metabolism
1. Alcohol dehydrogenase  glycerol  NADP (ALCD19y), EC 1.1.1.72
   D-Glyceraldehyde + H+ + NADPH => Glycerol + NADP+  (cytosol)
   Genes: WP_024297830.1

Redox Metabolism
1. Aldehyde dehydrogenase  formaldehyde  NAD (ALDD1), EC 1.2.1.46
   Formaldehyde + H2O + NAD+ => Formate + 2 H+ + NADH  (cytosol)
   Genes: WP_024297692.1

Alternate Carbon and Nitrogen source, Amines and Polyamines Metabolism
1. Betaine-aldehyde dehydrogenase (BETALDHy), EC 1.2.1.8
   Betaine aldehyde + H2O + NADP+ => Glycine betaine + 2 H+ + NADPH  (cytosol)
2. CHOLINE-SULFATASE-RXN (CHOLSH), EC 3.1.6.6
   H2O + Choline sulfate => Choline + H+ + Sulfate  (cytosol)

Cellulose Metabolism
1. Cellobiose phosphorylase (CEPA), EC 2.4.1.20
   Phosphate + Cellobiose <=> D-Glucose 1-phosphate + D-Glucose  (cytosol)
   Genes: WP_024297813.1

Other Amino Acid Metabolism
1. Choline dehydrogenase (CHOLD), EC 1.1.1.1
   Choline + NAD+ => Betaine aldehyde + H+ + NADH  (cytosol)
   Genes: WP_024298920.1 or WP_024298921.1 or WP_024299982.1
2. D amino acid oxidase (DALAOX), EC 1.4.3.3
   D-Alanine + H2O + O2 => Hydrogen peroxide + Ammonium + Pyruvate  (cytosol)
   Genes: WP_029646518.1

Transport, ABC system
1. Choline sulfate ABC transporter (CHOLSabc)
   ATP [cytosol] + H2O [cytosol] + Choline sulfate [periplasm] => ADP [cytosol] + H+ [cytosol] + Phosphate [cytosol] + Choline sulfate [cytosol]

Putative Transporters
1. Cyanate transport via proton symport (CYNTt2)
   Cyanate [extracellular space] + H+ [extracellular space] => Cyanate [cytosol] + H+ [cytosol]
2. 3-phenylpropionate transport via proton symport, reversible (PPPNt2r)
   H+ [extracellular space] + Phenylpropanoate [extracellular space] <=> H+ [cytosol] + Phenylpropanoate [cytosol]
   Genes: WP_024299994.1

Purine metabolism
1. Deoxyadenosine kinase (DADNK), EC 2.7.1.76
   ATP + Deoxyadenosine => ADP + DAMP + H+  (cytosol)

Pyrimidine metabolism
1. DCTP deaminase (DCTPD2), EC 3.5.4.13
   CTP + H+ + H2O => Ammonium + UTP  (cytosol)
   Genes: WP_024298810.1
2. Nucleoside-triphosphatase (UTP) (NTP7), EC 3.6.1.5
   H2O + UTP => H+ + Phosphate + UDP  (cytosol)
   Genes: WP_084480235.1

Riboflavin metabolism
1. GTP cyclohydrolase II (GTPCII)
   GTP + 3 H2O => Formate + 2 H+ + Diphosphate + 2 5 Diamino 6 hydroxy 4 5 phosphoribosylamino pyrimidine  (cytosol)
   Genes: WP_024299001.1 or WP_024299249.1 or WP_084480143.1
2. Diaminohydroxyphosphoribosylaminopyrimidine deaminase (DHPPDA)
   H+ + H2O + 2 5 Diamino 6 hydroxy 4 5 phosphoribosylamino pyrimidine => 5-Amino-6-(5'-phosphoribosylamino)uracil + Ammonium  (cytosol)
   Genes: WP_024299251.1

Fatty acid activation
1. Fatty acid  CoA ligase  hexadecanoate (FACOAL160), EC 6.2.1.3
   ATP + CoA + Hexadecanoate (n-C16:0) => AMP + Palmitoyl-CoA (n-C16:0CoA) + Diphosphate  (cytosol)
   Genes: WP_024296878.1
2. Fatty acid  CoA ligase  hexadecenoate (FACOAL161)
   ATP + CoA + Hexadecenoate (n-C16:1) => AMP + Hexadecenoyl-CoA (n-C16:1CoA) + Diphosphate  (cytosol)
   Genes: WP_024296878.1

Methane metabolism
1. Formate dehydrogenase (FDH), EC 1.2.1.2
   Formate + NAD+ => CO2 + NADH  (cytosol)
   Genes: WP_024298332.1 or (WP_024297950.1 and WP_084480078.1) or (WP_024297947.1 and WP_024297948.1 and WP_024297949.1 and WP_024297951.1)

Membrane bioenergetics
1. FMN reductase  NADPH dependent (FMNRy)
   FMN + H+ + NADPH => NADP+ + Flavin mononucleotide reduced  (cytosol)

Galactose metabolism
1. Galactose 1 phosphate uridylyltransferase (GALT), EC 2.7.7.64
   Alpha-D-Galactose 1-phosphate + H+ + UTP <=> Diphosphate + UDPgalactose  (cytosol)

Glycine, serine and threonine metabolism
1. Glycine-cleavage complex (GCCa), EC 1.4.4.2
   Glycine + H+ + Lipoylprotein => CO2 + S Aminomethyldihydrolipoylprotein  (cytosol)
   Genes: WP_024296599.1
2. Dihydrolipoamide dehydrogenase (LPD5)
   NAD+ + Dihydrolipoyl carrier protein LarG => H+ + NADH + Lipoyl carrier protein LarG  (cytosol)

One carbon pool by folate
1. Glycine cleavage complex (GCCb), EC 2.1.2.10
   5,6,7,8-Tetrahydrofolate + S Aminomethyldihydrolipoylprotein => 5,10-Methylenetetrahydrofolate + Ammonium + Dihydrolipolprotein  (cytosol)

Glyoxylate Metabolism
1. Glycolate dehydrogenase (NAD) (GLYCLTDx), EC 1.1.1.79
   Glyoxylate + H+ + NADH => Glycolate + NAD+  (cytosol)
   Genes: WP_024298007.1
2. Glycolate dehydrogenase (NADP) (GLYCLTDy), EC 1.1.1.79
   Glyoxylate + H+ + NADPH => Glycolate + NADP+  (cytosol)
   Genes: WP_024298007.1

Glyoxylate and dicarboxylate metabolism
1. Glycolate oxidase (GLYCTO1), EC 1.1.3.15
   Glycolate + O2 => Glyoxylate + Hydrogen peroxide  (cytosol)
   Genes: WP_024298936.1 and WP_024299793.1 and WP_024299794.1
2. Glycine oxidase (GLYO1), EC 1.4.3.19, 1.4.3.3
   Glycine + H2O + O2 => Glyoxylate + Hydrogen peroxide + Ammonium  (cytosol)
   Genes: WP_029646518.1

Butanoate metabolism
1. HCO3 equilibration reaction (HCO3E), EC 4.2.1.1
   CO2 + H2O <=> H+ + Bicarbonate  (cytosol)
   Genes: WP_024297162.1 or WP_024298362.1 or WP_024300023.1 (can also be spontaneous)

Citrate cycle (TCA cycle)
1. Isocitrate dehydrogenase (NAD) (ICDHx), EC 1.1.1.41
   Isocitrate + NAD+ <=> 2-Oxoglutarate + CO2 + NADH  (cytosol)
   Genes: WP_024298993.1

Anaplerotic Pathway
1. Lactate dehydrogenase (LACD)
   Menaquinol 8 + 2 Pyruvate + Dihydrolipoyl carrier protein LarG <=> 2 D-Lactate + Menaquinone 8 + Lipoyl carrier protein LarG  (cytosol)

Starch and sucrose metabolism
1. Alpha glucosidase (MALT), EC 3.2.1.20
   H2O + Maltose => 2 D-Glucose  (cytosol)
   Genes: WP_024297022.1 or WP_024299617.1

Fructose and mannose metabolism
1. Mannose 1 phosphate guanylyltransferase (MAN1PT), EC 2.7.7.13
   GTP + H+ + D-Mannose 1-phosphate => GDP-D-mannose + Diphosphate  (cytosol)
   Genes: WP_024296631.1

Nucleotide Metabolism
1. 5-Methylcytosine aminohydrolase (MCSNAH), EC 3.5.4.1
   H+ + H2O + 5-Methylcytosine <=> Ammonium + Thymine  (cytosol)
   Genes: WP_024298603.1

Polyprenyl Metabolism
1. 2C-methyl-D-erythritol 2,4 cyclodiphosphate dehydratase (MECDPDH)
   2-C-methyl-D-erythritol 2,4-cyclodiphosphate + H+ => 1-hydroxy-2-methyl-2-(E)-butenyl 4-diphosphate + H2O  (cytosol)
   Genes: WP_024298737.1

Photosynthesis
1. Mehler reaction (MEHLER), EC 1.6.3.2
   H+ + NADPH + 0.5 O2 => H2O + NADP+  (cytosol)
   Genes: WP_024298770.1

Oxidoreduction of electron transfer metabolites
1. NADH dehydrogenase (ubiquinone-8 & 3.5 protons) (NADH6), EC 1.6.5.3
   4.5 H+ [cytosol] + NADH [cytosol] + Ubiquinone-8 [cytosol] => NAD+ [cytosol] + Ubiquinol-8 [cytosol] + 3.5 H+ [extracellular space]
   Genes: WP_024297399.1 and WP_024297400.1 and WP_024297401.1 and WP_024297402.1 and WP_024297403.1 and WP_024297404.1 and WP_024297405.1 and WP_024297406.1 and WP_024297408.1 and WP_024297409.1 and WP_024297410.1 and WP_024297411.1 and WP_036281437.1
2. Succinyl-coA reductase (NADPH) (SSCOARy), EC 1.2.1.76
   H+ + NADPH + Succinyl-CoA <=> CoA + NADP+ + Succinic semialdehyde  (cytosol)
   Genes: WP_024299241.1

Nicotinate and nicotinamide metabolism
1. NAPRTase (NAPRT), EC 2.4.2.11
   H+ + Nicotinate + 5-Phospho-alpha-D-ribose 1-diphosphate => Nicotinate D-ribonucleotide + Diphosphate  (cytosol)
   Genes: WP_024298767.1

Other
1. Ammomnium proton dissociation (NH3c)
   H+ + Ammonia <=> Ammonium  (cytosol)
   Genes: none (spontaneous)

Biomass and maintenance functions
1. Nucleoside-triphosphatase (ATP) (NTP1), EC 3.6.4.9
   ATP + H2O => ADP + H+ + Phosphate  (cytosol)
   Genes: WP_024297081.1 or WP_024297197.1 or WP_036281474.1
2. ATP maintenance requirement (ATPM), EC 3.6.1.15, 3.6.1.3, 3.6.1.5
   ATP + H2O => ADP + H+ + Phosphate  (cytosol)
   Genes: none (spontaneous)

Nitrite metabolism
1. NTRARz
   Nitrate + Reduced thioredoxin => H2O + Nitrite + Oxidized thioredoxin  (cytosol)
   Genes: WP_024299563.1

Gluconeogenesis
1. Pyruvate dehydrogenase (lipoamide) (PDHa), EC 1.2.4.1
   H+ + Pyruvate + Lipoamide => CO2 + S-Acetyldihydrolipoamide  (cytosol)
   Genes: WP_024296895.1
2. Pyruvate dehydrogenase (dihydrolipoamide) reversible (PDHbr), EC 2.3.1.12
   CoA + S-Acetyldihydrolipoamide <=> Acetyl-CoA + Dihydrolipoamide  (cytosol)
   Genes: WP_024296896.1

Respiration
1. Polyphosphate kinase (PPK2r)
   ATP + Diphosphate => ADP + Inorganic triphosphate  (cytosol)
   Genes: WP_024297168.1 or WP_024297321.1
2. Polyphosphate kinase (PPKr)
   ATP + Phosphate => ADP + Diphosphate  (cytosol)
   Genes: WP_024297168.1

Nucleotides
1. Sulfate adenylyltransferase (SADT), EC 2.7.7.4
   ATP + H+ + Sulfate => Adenosine 5'-phosphosulfate + Diphosphate  (cytosol)
   Genes: WP_024298304.1 and WP_024298305.1

Alanine, aspartate and glutamate metabolism
1. Serine-pyruvate aminotransferase (SPTc), EC 2.6.1.51
   Pyruvate + L-Serine <=> L-Alanine + Hydroxypyruvate  (cytosol)
   Genes: WP_024298006.1

Cofactor and Prosthetic Group Metabolism
1. Hydrogen peroxide reductase (thioredoxin) (THIORDXi), EC 1.11.1.16
   Hydrogen peroxide + Reduced thioredoxin => 2 H2O + Oxidized thioredoxin  (cytosol)
   Genes: WP_024297286.1 and WP_024299189.1

Tryptophan metabolism
1. Tryptophan transaminase (TRPTA), EC 2.6.1.27
   2-Oxoglutarate + L-Tryptophan <=> L-Glutamate + Indolepyruvate  (cytosol)
   Genes: WP_024297946.1 or WP_024299668.1

Aminosugar metabolism
1. UDP-N-acetyl-D-glucosamine 2-epimerase (Hydrolysis) (UAG2EMA), EC 5.1.3.7
   H2O + UDP-N-acetyl-D-glucosamine => N-Acetyl-D-mannosamine + H+ + UDP  (cytosol)
   Genes: WP_024296939.1

Aromatic Compounds Degradation, B Ketoadipate pathway
1. Vanillateoxygen oxidoreductase  demethylating (VNTDM), EC 1.14.13.82
   H+ + NADH + O2 + Vanillate => Formaldehyde + H2O + NAD+ + 3,4-Dihydroxybenzoate  (cytosol)
   Genes: WP_024297528.1 and WP_024298041.1